Organism: Oryza alta
Source: MapMan bin assignment (PLAZA 5.0)

Genes assigned to this bin (2):
- GWHGAZTO000690
- GWHGAZTO022320

MapMan bin: Photosynthesis > calvin cycle > phosphopentose epimerase
Identifier: 1.2.10
Parent bin: Photosynthesis > calvin cycle
